Organism: Cucumis sativus L.
Source: MapMan bin assignment (PLAZA 5.0)

Genes assigned to this bin (1):
- CsaV3_3G030630

MapMan bin: Cell cycle organisation > organelle division > plastid division > plastid-nucleoid partitioning factor (YLMG1)
Identifier: 13.6.1.6
Parent bin: Cell cycle organisation > organelle division > plastid division
